Pathway: Carbapenem biosynthesis - Pandoraea pulmonicola
KEGG pathway ppul00332
Organism: Pandoraea pulmonicola (Prokaryotes > Bacteria > Betaproteobacteria > Pandoraea)
Projected from a reference pathway through KEGG orthologs, so not all of it need apply to this organism.
Class: Metabolism > Biosynthesis of other secondary metabolites

Carbapenems are broad-spectrum beta-lactam antibiotics, which are often considered as the antibiotics of last resort. A naturally occurring carbapenem, thienamycin, was first discovered in Streptomyces cattleya. This diagram shows how a simple carbapenem, carbapenem-3-carboxylate, is synthesized from malonyl-CoA and pyrroline-5-carboxylate. For structurally complex carbapenems, such as thienamycin, olivanic acid, epi-thienamycin and carbapenems of the OA-6129 group, uncertainty remains about the mechanism and timing for the inversion of the C-5 carbapenam bridgehead, the desaturation of the C-2/C-3 bond and the attachment of the C-2 and C-6 side chains.

Reactions:
L-Glutamate => L-Glutamyl 5-phosphate. ATP + L-Glutamate <=> ADP + L-Glutamyl 5-phosphate (R00239, EC 2.7.2.11). Catalysed by glutamate 5-kinase: RO07_05485.
L-Glutamyl 5-phosphate => L-Glutamate 5-semialdehyde. L-Glutamate 5-semialdehyde + Orthophosphate + NADP+ <=> L-Glutamyl 5-phosphate + NADPH + H+ (R03313, EC 1.2.1.41). Catalysed by glutamate-5-semialdehyde dehydrogenase: RO07_05210.

Compounds on the reference map, across all species:
CoA; L-Glutamate; Malonyl-CoA; L-Proline; Pantetheine; Pantetheine 4'-phosphate; L-Glutamate 5-semialdehyde; L-Glutamyl 5-phosphate; (S)-1-Pyrroline-5-carboxylate; Thienamycin; (5R)-Carbapen-2-em-3-carboxylate; Epithienamycin E; (2S,5S)-trans-Carboxymethylproline; (3S,5S)-Carbapenam-3-carboxylic acid; 8-Dehydroxythienamycin; Northienamycin; PS-5; OA-6129 B1; OA-6129 B2; N-Acetylthienamycin; Epithienamycin F; OA-6129 A; OA-6129 C; MM 4550; Deacetylepithienamycin F; C20818; C20819; 2,3-Dihydrothienamycin; C20821; C20822; C20823; (2R,3R,5R)-2-(S-Pantetheinyl)-carbapenam-3-carboxylate; (2R,3R,5S,6R)-6-(Methyl)-2-(S-pantetheinyl)-carbapenam-3-carboxylate; (2R,3R,5S,6R)-6-(Ethyl)-2-(S-pantetheinyl)-carbapenam-3-carboxylate; C23073

Related pathways:
Arginine and proline metabolism
